EMBL GEMs Brachybacterium massiliense mt5: Anaplerotic Reactions
Organism: Brachybacterium massiliense mt5
6 reactions and 7 genes.
The model file names no subsystems; reactions are grouped by the subsystem or pathway that their identifiers have in BiGG, VMH, KEGG or MetaCyc, so a group may be only a fragment of its pathway.

- Isocitrate => Glyoxylate + Succinate in the cytosol. Isocitrate lyase (EC 4.1.3.1), encoded by WP_087486185.1.
- Acetyl-CoA + Glyoxylate + H2O => CoA + H+ + L-Malate in the cytosol. Malate synthase (EC 2.3.3.9), encoded by WP_087486186.1.
- L-Malate + NADP+ => CO2 + NADPH + Pyruvate in the cytosol. Malic enzyme (NADP) (EC 1.1.1.40), encoded by WP_087483590.1.
- H2O + Diphosphate => H+ + 2 Phosphate in the cytosol. Inorganic diphosphatase (EC 3.6.1.1), encoded by WP_087483341.1 or WP_087483398.1 or WP_087483421.1.
- H2O + Inorganic triphosphate => H+ + Phosphate + Diphosphate in the cytosol. Inorganic triphosphatase (EC 3.6.1.25), encoded by WP_087483398.1.
- CO2 + H2O + Phosphoenolpyruvate => H+ + Oxaloacetate + Phosphate in the cytosol. Phosphoenolpyruvate carboxylase (EC 4.1.1.31), encoded by WP_087484670.1.

Genes: WP_087486185.1, WP_087486186.1, WP_087483590.1, WP_087483341.1, WP_087483398.1, WP_087483421.1, WP_087484670.1